MapMan bin: Cell cycle organisation > mitosis and meiosis > meiotic recombination > meiotic crossover > class II interference-insensitive crossover pathway > MUS81-dependent pathway > MUS81-EME1 Holliday junction cleavage heterodimer
Species: Elaeis guineensis
Database: MapMan bin assignment (PLAZA 5.0)
Identifier: 13.3.5.5.2.1.1
Parent bin: Cell cycle organisation > mitosis and meiosis > meiotic recombination > meiotic crossover > class II interference-insensitive crossover pathway > MUS81-dependent pathway
Child terms with annotated genes: Cell cycle organisation > mitosis and meiosis > meiotic recombination > meiotic crossover > class II interference-insensitive crossover pathway > MUS81-dependent pathway > MUS81-EME1 Holliday junction cleavage heterodimer > component MUS81 (2); Cell cycle organisation > mitosis and meiosis > meiotic recombination > meiotic crossover > class II interference-insensitive crossover pathway > MUS81-dependent pathway > MUS81-EME1 Holliday junction cleavage heterodimer > component EME1 (1)

Cell cycle organisation > mitosis and meiosis > meiotic recombination > meiotic crossover > class II interference-insensitive crossover pathway > MUS81-dependent pathway > MUS81-EME1 Holliday junction cleavage heterodimer > component MUS81 (2):
p5.00_sc00158_p0026, p5.00_sc00158_p0027

Cell cycle organisation > mitosis and meiosis > meiotic recombination > meiotic crossover > class II interference-insensitive crossover pathway > MUS81-dependent pathway > MUS81-EME1 Holliday junction cleavage heterodimer > component EME1 (1):
- p5.00_sc00004_p0019
